Protein lipoylation via endogenous pathway in Salarias fasciatus

Class: Protein modification. Proteins placed by automatic annotation (unreviewed entries).

Sub-pathway: protein N(6)-(lipoyl)lysine from octanoyl-[acyl-carrier-protein]
Step 1 of 2: lipoyl(octanoyl) transferase (EC 2.3.1.181). Genes: lipt2 (A0A672GG09)
  octanoyl-[ACP] + L-lysyl-[protein] = N(6)-octanoyl-L-lysyl-[protein] + holo-[ACP] + H(+) [RHEA:17665]
Step 2 of 2: lipoyl synthase (EC 2.8.1.8). Genes: lias (A0A672JCT1)
  [[Fe-S] cluster scaffold protein carrying a second [4Fe-4S](2+) cluster] + N(6)-octanoyl-L-lysyl-[protein] + 2 oxidized [2Fe-2S]-[ferredoxin] + 2 S-adenosyl-L-methionine + 4 H(+) = [[Fe-S] cluster scaffold protein] + N(6)-[(R)-dihydrolipoyl]-L-lysyl-[protein] + 4 Fe(3+) + 2 hydrogen sulfide + 2 5'-deoxyadenosine + 2 L-methionine + 2 reduced [2Fe-2S]-[ferredoxin] [RHEA:16585]
